MapMan bin: Phytohormone action > abscisic acid > biosynthesis > xanthoxin oxidase molybdopterin sulfurase (ABA3)
Species: Dioscorea dumetorum
Database: MapMan bin assignment (PLAZA 5.0)
Identifier: 11.1.1.6
Parent bin: Phytohormone action > abscisic acid > biosynthesis

Genes assigned to this bin (3):
- DDU879G0548
- DDU272G0189
- DDU305G0005
